# ABC transporters - Acetobacter tropicalis
KEGG pathway ato02010
Organism: Acetobacter tropicalis (Prokaryotes > Bacteria > Alphaproteobacteria > Acetobacter)
Derived from the reference map by orthology, which does not show that the pathway is active here.
Class: Environmental Information Processing > Membrane transport

Interactions and regulation (reference wiring, genes placed by orthology):
- Sulfate/Thiosulfate is linked to the complex of CIW82_12715 [cysA] + CIW82_12710 [cysW] + cysT (relation type not given).
- Orthophosphate is linked to the complex of CIW82_06035 [pstB] + pstA + pstC + pstS (relation type not given).
- Nitrate/Nitrite/Cyanate is linked to the complex of CIW82_15210 [nrtC] + CIW82_15205 [nrtB] + CIW82_15200 [nrtA] (relation type not given).
- Lipopolysaccharide is linked to the complex of CIW82_02035 [wzt]/CIW82_17865 [wzt] + CIW82_02030 [wzm]/CIW82_17860 [wzm] (relation type not given).
- Alkanesulfonate is linked to the complex of CIW82_11475 [ssuB]/CIW82_14970 [ssuB] + CIW82_11470 [ssuC]/CIW82_14975 [ssuC] + CIW82_11465 [ssuA]/CIW82_14960 [ssuA] (relation type not given).
- Lipoprotein is linked to the complex of CIW82_15915 [lolD] + CIW82_15920 [lolC_E_F] (relation type not given).
- Lipopolysaccharide is linked to the complex of lptB + lptG/CIW82_15865 [lptG] + lptF/CIW82_15860 [lptF] (relation type not given).
- Heme is linked to the complex of ccmA + ccmB + CIW82_11145 [ccmC] (relation type not given).
- Betaine/Choline/L-Proline is linked to CIW82_12800 [proX] (relation type not given).
- D-Methionine is linked to the complex of CIW82_05960 [metN] + CIW82_05955 [metI] + CIW82_05965 [metQ] (relation type not given).
- Phospholipid is linked to the complex of CIW82_06250 [mlaF]/CIW82_11065 [mlaF]/CIW82_16840 [mlaF] + CIW82_06255 [mlaE]/CIW82_11060 [mlaE]/CIW82_16835 [mlaE] + CIW82_01485 [mlaC]/CIW82_02135 [mlaC] + mlaD group (mlaD, CIW82_06245 [mlaD], CIW82_11070 [mlaD], CIW82_12560 [mlaD]) (relation type not given).
- Fe(III)hydroxamate is linked to the complex of CIW82_15235 [fhuD] + CIW82_15240 [fhuB] (relation type not given).

Genes:
- CIW82_02640: sulfate transporter subunit [K23163]
- cysT (CIW82_12705): sulfate ABC transporter permease subunit CysT [K02046]
- CIW82_12710: sulfate ABC transporter permease [K02047]
- CIW82_12715: sulfate ABC transporter ATP-binding protein [K02045; EC 7.3.2.3]
- CIW82_15200: nitrate ABC transporter substrate-binding protein [K15576]
- CIW82_15205: nitrate ABC transporter, permease protein [K15577]
- CIW82_15210: nitrate/sulfonate/bicarbonate ABC transporter ATP-binding protein [K15578; EC 7.3.2.4]
- CIW82_11465: nitrate ABC transporter substrate-binding protein [K15553]
- CIW82_14960: aliphatic sulfonates ABC transporter substrate-binding protein [K15553]
- CIW82_11470: ABC transporter permease [K15554]
- CIW82_14975: ABC transporter permease [K15554]
- CIW82_11475: ABC transporter [K15555; EC 7.6.2.14]
- CIW82_14970: sulfonate ABC transporter ATP-binding protein [K15555; EC 7.6.2.14]
- CIW82_12800: glycine/betaine ABC transporter substrate-binding protein [K02002]
- CIW82_01485: toluene transporter [K07323]
- CIW82_02135: toluene transporter [K07323]
- mlaD (CIW82_01395): outer membrane lipid asymmetry maintenance protein MlaD [K02067]
- CIW82_06245: MCE family protein [K02067]
- CIW82_11070: MCE family protein [K02067]
- CIW82_12560: MCE family protein [K02067]
- CIW82_06255: ABC transporter permease [K02066]
- CIW82_11060: ABC transporter permease [K02066]
- CIW82_16835: ABC transporter permease [K02066]
- CIW82_06250: polyamine ABC transporter ATP-binding protein [K02065]
- CIW82_11065: ABC transporter ATP-binding protein [K02065]
- CIW82_16840: ABC transporter ATP-binding protein [K02065]
- pstS (CIW82_02460): phosphate ABC transporter substrate-binding protein PstS [K02040]
- pstS (CIW82_11885): phosphate ABC transporter substrate-binding protein PstS [K02040]
- pstC (CIW82_06025): phosphate ABC transporter permease subunit PstC [K02037]
- pstA (CIW82_06030): phosphate ABC transporter, permease protein PstA [K02038]
- CIW82_06035: phosphate ABC transporter ATP-binding protein PstB [K02036; EC 7.3.2.1]
- CIW82_05965: metal ABC transporter substrate-binding protein [K02073]
- CIW82_05955: ABC transporter permease [K02072]
- CIW82_05960: methionine ABC transporter ATP-binding protein [K02071]
- CIW82_15235: hypothetical protein [K23227]
- CIW82_15240: iron ABC transporter permease [K23228]
- CIW82_02030: permease [K09690]
- CIW82_17860: sugar ABC transporter permease [K09690]
- CIW82_02035: ABC transporter ATP-binding protein [K09691; EC 7.5.2.14]
- CIW82_17865: ABC transporter ATP-binding protein [K09691; EC 7.5.2.14]
- CIW82_15920: lipoprotein-releasing system transmembrane subunit LolC [K09808]
- CIW82_15915: ABC transporter ATP-binding protein [K09810; EC 7.6.2.-]
- CIW82_11140: heme exporter protein CcmD [K02196]
- CIW82_11145: heme transporter [K02195]
- ccmB (CIW82_05820): heme exporter protein CcmB [K02194]
- ccmA (CIW82_05825): heme ABC exporter ATP-binding protein CcmA [K02193; EC 7.6.2.5]
- lptF (CIW82_11705): LPS export ABC transporter permease LptF [K07091]
- CIW82_15860: transporter [K07091]
- lptG (CIW82_11700): LPS export ABC transporter permease LptG [K11720]
- CIW82_15865: YjgP/YjgQ family permease [K11720]
- lptB (CIW82_16915): ABC transporter ATP-binding protein [K06861; EC 7.5.2.5]
- CIW82_11795: cell division protein FtsX [K09811]
- CIW82_11800: cell division ATP-binding protein FtsE [K09812]
- CIW82_11580: ABC transporter ATP-binding protein [K11085; EC 7.5.2.6]
- CIW82_06210: ABC transporter ATP-binding protein [K11004]
- CIW82_16155: ABC transporter ATP-binding protein/permease [K24821]
- cydC (CIW82_05020): thiol reductant ABC exporter subunit CydC [K16012]
- cydC (CIW82_13185): thiol reductant ABC exporter subunit CydC [K16012]
- cydD (CIW82_05025): thiol reductant ABC exporter subunit CydD [K16013]
- cydD (CIW82_13190): thiol reductant ABC exporter subunit CydD [K16013]
